# Carbapenem biosynthesis - Enterobacter soli
KEGG pathway eas00332
Organism: Enterobacter soli (Prokaryotes > Bacteria > Enterobacteria > Enterobacter)
Genes are placed on KEGG's reference pathway by orthology. The organism may not use every step.
Class: Metabolism > Biosynthesis of other secondary metabolites

Carbapenems are broad-spectrum beta-lactam antibiotics, which are often considered as the antibiotics of last resort. A naturally occurring carbapenem, thienamycin, was first discovered in Streptomyces cattleya. This diagram shows how a simple carbapenem, carbapenem-3-carboxylate, is synthesized from malonyl-CoA and pyrroline-5-carboxylate. For structurally complex carbapenems, such as thienamycin, olivanic acid, epi-thienamycin and carbapenems of the OA-6129 group, uncertainty remains about the mechanism and timing for the inversion of the C-5 carbapenam bridgehead, the desaturation of the C-2/C-3 bond and the attachment of the C-2 and C-6 side chains.

Reactions:
  L-Glutamate => L-Glutamyl 5-phosphate. ATP + L-Glutamate <=> ADP + L-Glutamyl 5-phosphate (R00239, EC 2.7.2.11). Catalysed by glutamate 5-kinase: Entas_0834.
  L-Glutamyl 5-phosphate => L-Glutamate 5-semialdehyde. L-Glutamate 5-semialdehyde + Orthophosphate + NADP+ <=> L-Glutamyl 5-phosphate + NADPH + H+ (R03313, EC 1.2.1.41). Catalysed by glutamate-5-semialdehyde dehydrogenase: Entas_0835.

Compounds on the reference map, across all species:
CoA; L-Glutamate; Malonyl-CoA; L-Cysteine; L-Proline; Pantetheine; Pantetheine 4'-phosphate; L-Glutamate 5-semialdehyde; L-Glutamyl 5-phosphate; (S)-1-Pyrroline-5-carboxylate; Thienamycin; (5R)-Carbapen-2-em-3-carboxylate; Epithienamycin E; (2S,5S)-trans-Carboxymethylproline; (3S,5S)-Carbapenam-3-carboxylic acid; 8-Dehydroxythienamycin; Northienamycin; OA-6129 B1; OA-6129 B2; N-Acetylthienamycin; Epithienamycin F; OA-6129 A; OA-6129 C; MM 4550; Deacetylepithienamycin F; C20817; C20818; C20819; 2,3-Dihydrothienamycin; C20821; C20822; C20823

Related pathways:
  Arginine and proline metabolism
